# Galactose metabolism - Bosea vaviloviae
KEGG pathway bvv00052
Organism: Bosea vaviloviae (Prokaryotes > Bacteria > Alphaproteobacteria > Allobosea)
Projected from a reference pathway through KEGG orthologs, so not all of it need apply to this organism.
Class: Metabolism > Carbohydrate metabolism

Galactonate degradation, De Ley-Doudoroff pathway, galactonate => glycerate-3P (module M00552, complete in this genome):
1. D-Galactonate => 2-Dehydro-3-deoxy-D-galactonate. D-Galactonate <=> 2-Dehydro-3-deoxy-D-galactonate + H2O (R03033, EC 4.2.1.6). Catalysed by galactonate dehydratase: BHK69_07140, BHK69_30690, BHK69_13230.
2. 2-Dehydro-3-deoxy-D-galactonate => 2-Dehydro-3-deoxy-6-phospho-D-galactonate. ATP + 2-Dehydro-3-deoxy-D-galactonate <=> ADP + 2-Dehydro-3-deoxy-6-phospho-D-galactonate (R03387, EC 2.7.1.58). Catalysed by 2-dehydro-3-deoxygalactonokinase: BHK69_00450.
3. 2-Dehydro-3-deoxy-6-phospho-D-galactonate => D-Glyceraldehyde 3-phosphate. 2-Dehydro-3-deoxy-6-phospho-D-galactonate <=> Pyruvate + D-Glyceraldehyde 3-phosphate (R01064, EC 4.1.2.21). Catalysed by 2-dehydro-3-deoxyphosphogalactonate aldolase: BHK69_00445.
4. D-Glyceraldehyde 3-phosphate => 3-Phospho-D-glyceroyl phosphate. D-Glyceraldehyde 3-phosphate + Orthophosphate + NAD+ <=> 3-Phospho-D-glyceroyl phosphate + NADH + H+ (R01061, EC 1.2.1.12). Catalysed by glyceraldehyde 3-phosphate dehydrogenase (phosphorylating): BHK69_28050.
5. 3-Phospho-D-glyceroyl phosphate => 3-Phospho-D-glycerate. ATP + 3-Phospho-D-glycerate <=> ADP + 3-Phospho-D-glyceroyl phosphate (R01512, EC 2.7.2.3). Catalysed by phosphoglycerate kinase: BHK69_28065.

Galactose degradation, Leloir pathway, galactose => alpha-D-glucose-1P (module M00632, partly present):
1. D-Galactose <=> alpha-D-Galactose (R10619, EC 5.1.3.3). Catalysed by aldose 1-epimerase: BHK69_13215, BHK69_13580, BHK69_05920.
2. alpha-D-Galactose => alpha-D-Galactose 1-phosphate. Reaction R01092. No gene is listed for this step.
3. alpha-D-Galactose 1-phosphate + UDP-glucose <=> UDP-alpha-D-galactose + D-Glucose 1-phosphate. Reaction R00955. No gene is listed for this step.
4. UDP-alpha-D-galactose <=> UDP-glucose. UDP-glucose <=> UDP-alpha-D-galactose (R00291, EC 5.1.3.2). Catalysed by UDP-glucose 4-epimerase: BHK69_08980, BHK69_00925, BHK69_03010, BHK69_07795.

Further reactions:
* D-Galactose => D-Galactono-1,4-lactone. D-Galactose + NAD+ <=> D-Galactono-1,4-lactone + NADH + H+ (R01094, EC 1.1.1.48). Catalysed by D-galactose 1-dehydrogenase: BHK69_13545.
* D-Galactose => D-Galactono-1,4-lactone. D-Galactose + NADP+ <=> D-Galactono-1,4-lactone + NADPH + H+ (R01097, EC 1.1.1.48). Catalysed by D-galactose 1-dehydrogenase: BHK69_13545.
* alpha-D-Glucose <=> alpha-D-Glucose 6-phosphate. ATP + alpha-D-Glucose <=> ADP + alpha-D-Glucose 6-phosphate (R01786, EC 2.7.1.2). Catalysed by glucokinase: BHK69_27070.
* Sucrose => D-Glucose + D-Fructose. Sucrose + H2O <=> D-Fructose + D-Glucose (R00801, EC 3.2.1.20). Catalysed by alpha-glucosidase: BHK69_08860, BHK69_19660.
* D-Glucose 1-phosphate <=> UDP-glucose. UTP + D-Glucose 1-phosphate <=> Diphosphate + UDP-glucose (R00289, EC 2.7.7.9). Catalysed by UTP--glucose-1-phosphate uridylyltransferase: BHK69_00920.
* D-Glucose 1-phosphate <=> alpha-D-Glucose 6-phosphate (R00959, EC 5.4.2.2). Catalysed by phosphoglucomutase: BHK69_27575; phosphomannomutase / phosphoglucomutase: BHK69_05960.

Compounds on the reference map, across all species:
UDP-glucose; D-Glucose; UDP-alpha-D-galactose; D-Fructose 6-phosphate; Sucrose; D-Fructose; D-Glucose 1-phosphate; Glycerone phosphate; Glycerol; D-Glyceraldehyde 3-phosphate; D-Galactose; myo-Inositol; D-Mannose; Lactose; alpha-D-Glucose; alpha-D-Galactose 1-phosphate; Raffinose; D-Glyceraldehyde; alpha-D-Glucose 6-phosphate; D-Sorbitol; D-Tagatose; D-Galactonate; alpha-D-Galactose; D-Tagatose 6-phosphate; D-Galactose 6-phosphate; N-Acetyl-D-galactosamine; 2-Dehydro-3-deoxy-D-galactonate; alpha-D-Galactosyl-(1->3)-1D-myo-inositol; 2-Dehydro-3-deoxy-6-phospho-D-galactonate; Stachyose; Galactitol; D-Galactosamine; D-Galactono-1,5-lactone; D-Galactono-1,4-lactone; UDP-alpha-D-galactofuranose; D-Tagatose 1,6-bisphosphate; Lactose 6'-phosphate; Melibiitol; Epimelibiose; 3-beta-D-Galactosyl-sn-glycerol; Melibiose; D-Gal alpha 1->6D-Gal alpha 1->6D-Glucose; Galactan; Galactitol 1-phosphate; N-Acetyl-D-galactosamine 6-phosphate; D-Galactosamine 6-phosphate

Modules complete in this genome:
* Galactonate degradation, De Ley-Doudoroff pathway, galactonate => glycerate-3P (M00552)

Related pathways:
* Glycolysis / Gluconeogenesis; Pentose phosphate pathway; Pentose and glucuronate interconversions; Fructose and mannose metabolism; Amino sugar and nucleotide sugar metabolism
